Organism: Ananas comosus
Source: MapMan bin assignment (PLAZA 5.0)

Genes assigned to this bin (2):
- Aco014452
- Aco021970

MapMan bin: Photosynthesis > photophosphorylation > chlororespiration > NADH dehydrogenase-like (NDH) complex > lumen subcomplex L > component PnsL3/PQL2
Identifier: 1.1.8.1.4.3
Parent bin: Photosynthesis > photophosphorylation > chlororespiration > NADH dehydrogenase-like (NDH) complex > lumen subcomplex L
